Pathway: Arginine biosynthesis - Runella sp. SP2
KEGG pathway rup00220
Organism: Runella sp. SP2 (Prokaryotes > Bacteria > Bacteroidota > Runella)
Derived from the reference map by orthology, which does not show that the pathway is active here.
Class: Metabolism > Amino acid metabolism

Ornithine biosynthesis, glutamate => ornithine (module M00028, complete in this genome):
1. L-Glutamate => N-Acetyl-L-glutamate. Acetyl-CoA + L-Glutamate <=> CoA + N-Acetyl-L-glutamate (R00259, EC 2.3.1.1). Catalysed by amino-acid N-acetyltransferase: DTQ70_05315.
2. N-Acetyl-L-glutamate => N-Acetyl-L-glutamate 5-phosphate. ATP + N-Acetyl-L-glutamate <=> ADP + N-Acetyl-L-glutamate 5-phosphate (R02649, EC 2.7.2.8). Catalysed by acetylglutamate kinase: argB (DTQ70_28105).
3. N-Acetyl-L-glutamate 5-phosphate => N-Acetyl-L-glutamate 5-semialdehyde. N-Acetyl-L-glutamate 5-semialdehyde + Orthophosphate + NADP+ <=> N-Acetyl-L-glutamate 5-phosphate + NADPH + H+ (R03443, EC 1.2.1.38). Catalysed by N-acetyl-gamma-glutamyl-phosphate reductase: DTQ70_05765.
4. N-Acetyl-L-glutamate 5-semialdehyde => N-Acetylornithine. N-Acetylornithine + 2-Oxoglutarate <=> N-Acetyl-L-glutamate 5-semialdehyde + L-Glutamate (R02283, EC 2.6.1.11). Catalysed by acetylornithine/N-succinyldiaminopimelate aminotransferase: DTQ70_20215.
5. N-Acetylornithine => L-Ornithine. N-Acetylornithine + H2O <=> Acetate + L-Ornithine (R00669, EC 3.5.1.16). Catalysed by acetylornithine deacetylase: DTQ70_27360.

Arginine biosynthesis, glutamate => acetylcitrulline => arginine (module M00845, partly present):
1. L-Glutamate => N-Acetyl-L-glutamate. Reaction R00259 (DTQ70_05315), as in step 1 of module M00028.
2. N-Acetyl-L-glutamate => N-Acetyl-L-glutamate 5-phosphate. Reaction R02649 (argB), as in step 2 of module M00028.
3. N-Acetyl-L-glutamate 5-phosphate => N-Acetyl-L-glutamate 5-semialdehyde. Reaction R03443 (DTQ70_05765), as in step 3 of module M00028.
4. N-Acetyl-L-glutamate 5-semialdehyde => N-Acetylornithine. Reaction R02283 (DTQ70_20215), as in step 4 of module M00028.
5. N-Acetylornithine + Carbamoyl phosphate => N-Acetyl-L-citrulline. Reaction R07245. No gene is listed for this step.
6. N-Acetyl-L-citrulline => L-Citrulline. N-Acetyl-L-citrulline + H2O <=> Acetate + L-Citrulline (R09107, EC 3.5.1.16). Catalysed by acetylornithine deacetylase: DTQ70_27360.
7. L-Citrulline + L-Aspartate => N-(L-Arginino)succinate. ATP + L-Citrulline + L-Aspartate <=> AMP + Diphosphate + N-(L-Arginino)succinate (R01954, EC 6.3.4.5). Catalysed by argininosuccinate synthase: argG (DTQ70_17675).
8. N-(L-Arginino)succinate => L-Arginine + Fumarate. N-(L-Arginino)succinate <=> Fumarate + L-Arginine (R01086, EC 4.3.2.1). Catalysed by argininosuccinate lyase: argH (DTQ70_21175).

Ornithine-ammonia cycle (module M00978, partly present):
1. Ammonia => L-Glutamine. ATP + L-Glutamate + Ammonia <=> ADP + Orthophosphate + L-Glutamine (R00253, EC 6.3.1.2). Catalysed by glutamine synthetase: DTQ70_00840, DTQ70_24445, DTQ70_17175.
2. L-Glutamine => Carbamoyl phosphate. 2 ATP + L-Glutamine + HCO3- + H2O <=> 2 ADP + Orthophosphate + L-Glutamate + Carbamoyl phosphate (R00575, EC 6.3.5.5). Catalysed by carbamoyl-phosphate synthase large subunit: DTQ70_19120, DTQ70_07880; carbamoyl-phosphate synthase small subunit: DTQ70_22135.
3. Carbamoyl phosphate => L-Citrulline. Reaction R01398. No gene is listed for this step.
4. L-Citrulline => N-(L-Arginino)succinate. Reaction R01954 (argG), as in step 7 of module M00845.
5. N-(L-Arginino)succinate => L-Arginine. Reaction R01086 (argH), as in step 8 of module M00845.
6. L-Arginine => CO2 + Ammonia. Reaction R13308. No gene is listed for this step.

Further reactions:
L-Glutamate <=> Ammonia. L-Glutamate + NAD+ + H2O <=> 2-Oxoglutarate + Ammonia + NADH + H+ (R00243, EC 1.4.1.2). Catalysed by glutamate dehydrogenase: DTQ70_09000.
L-Arginine <=> L-Citrulline. L-Arginine + H2O <=> L-Citrulline + Ammonia (R00552, EC 3.5.3.6). Catalysed by arginine deiminase: DTQ70_29635.
L-Glutamine => Ammonia. L-Glutamine + H2O <=> L-Glutamate + Ammonia (R00256, EC 3.5.1.2, 6.3.5.5). Catalysed by carbamoyl-phosphate synthase large subunit: DTQ70_19120, DTQ70_07880; carbamoyl-phosphate synthase small subunit: DTQ70_22135; phosphoribosylformylglycinamidine synthase subunit PurQ / glutaminase: DTQ70_26465.
2-Oxoglutarate => L-Glutamate. L-Alanine + 2-Oxoglutarate <=> Pyruvate + L-Glutamate (R00258, EC 2.6.1.2). Catalysed by alanine-synthesizing transaminase: DTQ70_09875.
2-Oxoglutarate => L-Glutamate. L-Aspartate + 2-Oxoglutarate <=> Oxaloacetate + L-Glutamate (R00355, EC 2.6.1.1). Catalysed by aspartate aminotransferase: DTQ70_05525.

Modules complete in this genome:
Ornithine biosynthesis, glutamate => ornithine (M00028)
